Transferases: transferring aldehyde or ketonic groups (EC 2.2) in the metabolic network bigg_iML1515 of Escherichia coli (strain K12)

- Transketolase (TKT1): alpha-D-ribofuranose 5-phosphate + D-xylulose 5-phosphate <=> glyceraldehyde 3-phosphate + D-sedoheptulose 7-phosphate [cytoplasm]. Genes: tktA or tktB. EC 2.2.1.1
- 2-succinyl-5-enolpyruvyl-6-hydroxy-3-cyclohexene-1-carboxylate synthase (SEPHCHCS): 2-oxoglutarate + H(+) + isochorismate => CO2 + 5-enolpyruvoyl-6-hydroxy-2-succinyl-cyclohex-3-ene-1-carboxylate [cytoplasm]. Genes: menD. EC 2.2.1.9
- Acetolactate synthase (ACLS): H(+) + 2 pyruvate => (2S)-2-acetolactate + CO2 [cytoplasm]. Genes: (ilvB and ilvN) or (ilvH and ilvI). EC 2.2.1.6
- 2-aceto-2-hydroxybutanoate synthase (ACHBS): 2-oxobutanoate + H(+) + pyruvate => CO2 + (S)-2-ethyl-2-hydroxy-3-oxobutanoate [cytoplasm]. Genes: (ilvB and ilvN) or (ilvH and ilvI). EC 2.2.1.6
- Transketolase (TKT2): beta-D-fructose 6-phosphate + glyceraldehyde 3-phosphate <=> D-xylulose 5-phosphate + 2 H(+) + D-erythrose 4-phosphate [cytoplasm]. Genes: tktA or tktB. EC 2.2.1.1
- Transaldolase (TALA): beta-D-fructose 6-phosphate + 2 H(+) + D-erythrose 4-phosphate <=> glyceraldehyde 3-phosphate + D-sedoheptulose 7-phosphate [cytoplasm]. Genes: talA or talB. EC 2.2.1.2
- 1-deoxy-D-xylulose 5-phosphate synthase (DXPS): glyceraldehyde 3-phosphate + pyruvate => CO2 + H(+) + 1-deoxy-D-xylulose 5-phosphate [cytoplasm]. Genes: dxs. EC 2.2.1.7
